Enterobacter asburiae CRECL416

Carbohydrate-active enzymes of this genome, by CAZy family (locus or protein name [GenBank protein]).
Taxonomy ID: 61645
Lineage: cellular organisms; Bacteria; Pseudomonadati; Pseudomonadota; Gammaproteobacteria; Enterobacterales; Enterobacteriaceae; Enterobacter; Enterobacter cloacae complex
Glycoside Hydrolases (GH) in 67 proteins; GlycosylTransferases (GT) in 43 proteins; Carbohydrate Esterases (CE) in 6 proteins; Carbohydrate-Binding Modules (CBM) in 11 proteins

GH1
  RCR45_00205 [WMR01573.1]
  RCR45_19515 (BglA) [WMR00796.1]
  RCR45_18750 [WMR00657.1]
  RCR45_15965 (AscB) [WMR00140.1]
  RCR45_17330 [WMR00393.1]
  RCR45_07090 [WMR02825.1]
GH2
  RCR45_20135 (LacZ) [WMR00907.1]
  RCR45_12455 [WMQ99487.1]
  RCR45_05035 [WMR02465.1]
GH3
  RCR45_09275 (NagZ) [WMR03792.1]
  RCR45_15925 (BglX) [WMR00132.1]
  RCR45_10285 [WMR03423.1]
GH4
  RCR45_10040 [WMR03378.1]
  RCR45_00075 [WMR01549.1]
  RCR45_17555 [WMR00437.1]
GH8
  RCR45_22475 [WMR01332.1]
  RCR45_22435 (BcsZ) [WMR03905.1]
GH13
  RCR45_13235 [WMQ99635.1]
  RCR45_00805 [WMR01682.1]
  RCR45_14805 (AmyA) [WMR03837.1]
  RCR45_11770 [WMR03702.1]
  RCR45_12360 (TreY) [WMQ99468.1]
  RCR45_02475 (TreC) [WMR01989.1]
GH18+CBM5+CBM5
  RCR45_07535 [WMR02908.1]
GH19
  RCR45_09630 [WMR03297.1]
GH19+CBM73
  RCR45_07545 [WMR02910.1]
GH20
  RCR45_02495 [WMR01992.1]
GH23
  RCR45_03200 (SltY) [WMR02121.1]
  RCR45_17690 (MltF) [WMR00464.1]
  RCR45_08155 [WMR03027.1]
  RCR45_18090 [WMR00535.1]
  RCR45_14040 (EmtA) [WMQ99788.1]
  RCR45_07540 (IagB) [WMR02909.1]
  RCR45_19755 (MltC) [WMR03877.1]
  RCR45_09745 [WMR03320.1]
GH23+CBM50+CBM50
  RCR45_04245 (MltD) [WMR02313.1]
GH24
  RCR45_18195 [WMR00552.1]
  RCR45_08070 [WMR03010.1]
  RCR45_20555 [WMR00983.1]
  RCR45_01545 [WMR01817.1]
GH31
  RCR45_00390 (YicI) [WMR01605.1]
  RCR45_07180 [WMR02841.1]
GH32
  RCR45_12515 [WMQ99498.1]
GH36
  RCR45_23220 [WMR01457.1]
GH37
  RCR45_22360 [WMR01313.1]
  RCR45_14020 [WMQ99784.1]
GH43
  RCR45_03750 [WMR02225.1]
GH65
  RCR45_13200 [WMQ99628.1]
GH73
  RCR45_09145 (FlgJ) [WMR03208.1]
  RCR45_00810 [WMR01683.1]
GH77
  RCR45_22035 (MalQ) [WMR01255.1]
GH102
  RCR45_19145 (MltA) [WMR00733.1]
GH103
  RCR45_18670 (MltB) [WMR00641.1]
GH105
  RCR45_14470 [WMQ99869.1]
GH186
  RCR45_11835 [WMR03714.1]
  RCR45_08985 (MdoG) [WMR03176.1]
GHnc
  RCR45_24095 [WMR04002.1]
  RCR45_24700 [WMR04121.1]
  RCR45_15160 [WMQ99995.1]
  RCR45_00105 [WMR01554.1]
  RCR45_09230 (YceG) [WMR03225.1]
GT2
  RCR45_15540 [WMR00061.1]
  RCR45_00550 [WMR01636.1]
  RCR45_00560 [WMR01638.1]
  RCR45_19880 (PgaC) [WMR00863.1]
  RCR45_15660 (WcaE) [WMR00084.1]
  RCR45_08990 (MdoH) [WMR03177.1]
  RCR45_22445 (BcsA) [WMR01327.1]
  RCR45_12425 [WMQ99481.1]
  RCR45_15680 (WcaA) [WMR00087.1]
  RCR45_22250 (ArnC) [WMR03900.1]
  RCR45_00590 [WMR01644.1]
  RCR45_15545 [WMR00062.1]
  RCR45_22175 [WMR01281.1]
GT4
  RCR45_00570 [WMR01640.1]
  RCR45_15635 (WcaI) [WMR00079.1]
  RCR45_00630 [WMR01652.1]
  RCR45_00565 [WMR01639.1]
  RCR45_15605 (WcaL) [WMR00073.1]
GT5
  RCR45_22075 (GlgA) [WMR03897.1]
GT9
  RCR45_00575 (RfaQ) [WMR01641.1]
  RCR45_00605 (RfaF) [WMR01647.1]
  RCR45_00600 (RfaC) [WMR01646.1]
GT17
  RCR45_14300 [WMQ99836.1]
GT19
  RCR45_04095 (LpxB) [WMR02290.1]
GT20
  RCR45_14610 (OtsA) [WMQ99897.1]
GT26
  RCR45_22765 (WecG) [WMR01376.1]
GT28
  RCR45_03605 (MurG) [WMR02198.1]
GT30
  RCR45_00555 (WaaA) [WMR01637.1]
GT35
  RCR45_22040 (MalP) [WMR01256.1]
  RCR45_22070 (GlgP) [WMR01262.1]
GT51
  RCR45_17540 (PbpC) [WMR00434.1]
  RCR45_21940 (MrcA) [WMR01236.1]
  RCR45_03940 (MrcB) [WMR02259.1]
  RCR45_21155 (MtgA) [WMR01094.1]
GT56
  RCR45_22775 [WMR01378.1]
GT83
  RCR45_22235 (ArnT) [WMR01292.1]
GT85
  RCR45_12960 [WMQ99584.1]
GT119
  RCR45_03600 (FtsW) [WMR02197.1]
  RCR45_06300 (MrdB) [WMR02687.1]
GT120
  RCR45_22770 (WzyE) [WMR01377.1]
GT121
  RCR45_00585 [WMR01643.1]
GT122
  RCR45_15550 [WMR00063.1]
GTnc
  RCR45_15670 (WcaC) [WMR00085.1]
CE4
  RCR45_08675 (PuuE) [WMR03788.1]
CE4+GH153
  RCR45_19875 (PgaB) [WMR00862.1]
CE8
  RCR45_06805 [WMR02768.1]
CE9
  RCR45_06450 (NagA) [WMR02708.1]
CE11
  RCR45_03635 (LpxC) [WMR02204.1]
CEnc
  RCR45_10045 (ChbG) [WMR03379.1]
CBM34+GH13
  RCR45_04725 (MalZ) [WMR02405.1]
CBM48+GH13
  RCR45_12365 (TreZ) [WMQ99469.1]
  RCR45_12355 (GlgX) [WMQ99467.1]
  RCR45_22085 (GlgX) [WMR01264.1]
CBM50
  RCR45_18905 (NlpD) [WMR00687.1]
  RCR45_14380 (MepM) [WMQ99852.1]
  RCR45_19445 (ActS) [WMR00783.1]
CBMnc+GH13
  RCR45_22090 (GlgB) [WMR01265.1]